Aminoacyl-tRNA synthetases in Chimaeribacter arupi DSM 115072

Genome GCF_030582835.1 (Gammaproteobacteria); 20 of 26 orthologous groups present.

- AlaS, Alanyl-tRNA synthetase (COG0013; EC 6.1.1.7): P0E69_RS16145 (WP_072929008.1, 875 aa)
- AsnS, Aspartyl/asparaginyl-tRNA synthetase (COG0017; EC 6.1.1.22): P0E69_RS12905 (WP_072925730.1, 466 aa)
- ArgS, Arginyl-tRNA synthetase (COG0018; EC 6.1.1.19): P0E69_RS09130 (WP_072931085.1, 577 aa)
- AspS, Aspartyl-tRNA synthetase (COG0173; EC 6.1.1.12): P0E69_RS09180 (WP_101828425.1, 594 aa)
- CysS, Cysteinyl-tRNA synthetase (COG0215; EC 6.1.1.16): P0E69_RS14770 (WP_304482287.1, 461 aa)
- GatA, Asp-tRNAAsn/Glu-tRNAGln amidotransferase A subunit or related amidase (COG0154; EC 6.3.5.7): P0E69_RS00415 (WP_304482594.1, 613 aa), P0E69_RS15860 (WP_304482346.1, 465 aa), P0E69_RS21190 (WP_304483745.1, 480 aa)
- GlyS, Glycyl-tRNA synthetase beta subunit (COG0751; EC 6.1.1.14): P0E69_RS00185 (WP_072927750.1, 689 aa)
- GlyQ, Glycyl-tRNA synthetase alpha subunit (COG0752; EC 6.1.1.14): P0E69_RS00180 (WP_072927751.1, 304 aa)
- HisS, Histidyl-tRNA synthetase (COG0124; EC 6.1.1.21): P0E69_RS05000 (WP_304483021.1, 424 aa)
- IleS, Isoleucyl-tRNA synthetase (COG0060; EC 6.1.1.5): P0E69_RS16990 (WP_304482386.1, 938 aa)
- LeuS, Leucyl-tRNA synthetase (COG0495; EC 6.1.1.4): P0E69_RS14495 (WP_072926323.1, 860 aa)
- LysU, Lysyl-tRNA synthetase (class II) (COG1190; EC 6.1.1.6): P0E69_RS03925 (WP_072932700.1, 505 aa)
- MetG, Methionyl-tRNA synthetase (COG0143; EC 6.1.1.10): P0E69_RS07580 (WP_072928415.1, 676 aa)
- PheS, Phenylalanyl-tRNA synthetase alpha subunit (COG0016; EC 6.1.1.20): P0E69_RS11685 (WP_072930959.1, 327 aa)
- ProS, Prolyl-tRNA synthetase (COG0442; EC 6.1.1.15): P0E69_RS04425 (WP_072932413.1, 572 aa)
- SerS, Seryl-tRNA synthetase (COG0172; EC 6.1.1.11): P0E69_RS13090 (WP_072925839.1, 430 aa)
- TrpS, Tryptophanyl-tRNA synthetase (COG0180; EC 6.1.1.2): P0E69_RS01190 (WP_072927450.1, 334 aa)
- TyrS, Tyrosyl-tRNA synthetase (COG0162; EC 6.1.1.1): P0E69_RS11405 (WP_072930873.1, 424 aa)
- ThrS, Threonyl-tRNA synthetase (COG0441; EC 6.1.1.3): P0E69_RS11710 (WP_072930965.1, 642 aa)
- ValS, Valyl-tRNA synthetase (COG0525; EC 6.1.1.9): P0E69_RS17460 (WP_304482411.1, 951 aa)
Not found in this genome: GatB (COG0064), GatC (COG0721), GRS1 (COG0423), LysS (COG1384), PheT (COG0072), SepRS (COG2024)
